# Protein biosynthesis > organelle machinery > plastidial ribosome > large ribosomal subunit proteome > component psRPL19

Organism: Petunia axillaris
Source: MapMan bin assignment (PLAZA 5.0)

Genes assigned to this bin (1):
- Peaxi162Scf00446g00212

Identifier: 17.7.2.1.17
Parent bin: Protein biosynthesis > organelle machinery > plastidial ribosome > large ribosomal subunit proteome
